# Natural killer cell mediated cytotoxicity - Oryx dammah (scimitar-horned oryx)
KEGG pathway oda04650
Organism: Oryx dammah (scimitar-horned oryx) (Eukaryotes > Animals > Mammals > Artiodactyla)
Projected from a reference pathway through KEGG orthologs, so not all of it need apply to this organism.
Class: Organismal Systems > Immune system

Natural killer (NK) cells are lymphocytes of the innate immune system that are involved in early defenses against both allogeneic (nonself) cells and autologous cells undergoing various forms of stress, such as infection with viruses, bacteria, or parasites or malignant transformation. Although NK cells do not express classical antigen receptors of the immunoglobulin gene family, such as the antibodies produced by B cells or the T cell receptor expressed by T cells, they are equipped with various receptors whose engagement allows them to discriminate between target and nontarget cells. Activating receptors bind ligands on the target cell surface and trigger NK cell activation and target cell lysis. However Inhibitory receptors recognize MHC class I molecules (HLA) and inhibit killing by NK cells by overruling the actions of the activating receptors. This inhibitory signal is lost when the target cells do not express MHC class I and perhaps also in cells infected with virus, which might inhibit MHC class I exprssion or alter its conformation. The mechanism of NK cell killing is the same as that used by the cytotoxic T cells generated in an adaptive immune response; cytotoxic granules are released onto the surface of the bound target cell, and the effector proteins they contain penetrate the cell membrane and induce programmed cell death.

Interactions and regulation (reference wiring, genes placed by orthology)
  PTPN6 inhibits VAV2/VAV3/VAV1, LCP2 and LAT/LAT2 by dephosphorylation.
  LCP2 activates GRB2.
  GRB2 activates SOS1/SOS2.
  SOS1/SOS2 activates HRAS/KRAS/NRAS.
  HRAS/KRAS/NRAS activates BRAF/RAF1/ARAF.
  BRAF/RAF1/ARAF activates MAP2K1/MAP2K2/120860906 [MAP2K1] by phosphorylation.
  MAP2K1/MAP2K2/120860906 [MAP2K1] activates MAPK1/MAPK3/120882996 [ERK] by phosphorylation.
  MAPK1/MAPK3/120882996 [ERK] acts indirectly on TNF, CSF2 and IFNG.
  IFNG activates IFNGR1/IFNGR2 and IFNAR1 group (IFNAR1, IFNAR2, IFNGR1, IFNGR2).
  IFNGR1/IFNGR2 acts indirectly on FAS.
  IFNAR1 group acts indirectly on TNFSF10.
  TNFSF10 activates 120865773 [TNFRSF10A_B]/120867706 [TNFRSF10A_B].
  VAV2/VAV3/VAV1 activates RAC1 group (RAC1, RAC3, 120858556 [RAC2], 120861180 [RAC2]).
  RAC1 group activates PAK1.
  PAK1 activates MAP2K1/MAP2K2/120860906 [MAP2K1] by phosphorylation.
  LAT/LAT2 activates GRB2.
  PTPN11/120880615 [PTPN11] inhibits VAV2/VAV3/VAV1, LCP2 and LAT/LAT2 by dephosphorylation.
  ICAM1/120859892 [ICAM2] activates the complex of ITGAL + ITGB2.
  ICAM1/120859892 [ICAM2] activates the complex of ITGB2 + ITGAL.
  The complex of ITGB2 + ITGAL activates 120860357 [PTK2B]/120866066 [PTK2B] and VAV2/VAV3/VAV1.
  120860357 [PTK2B]/120866066 [PTK2B] activates RAC1 group.
  LCK activates TYROBP by phosphorylation.
  TYROBP activates 120883562 [ZAP70] and SYK.
  SYK activates PIK3CB group (PIK3CB, PIK3CA, PIK3CD, PIK3R2, PIK3R1, 120856226 [PIK3R1_2_3]) and SHC1 group (SHC1, SHC2, SHC3, SHC4).
  SYK activates LCP2, LAT/LAT2 and LAT by phosphorylation.
  SHC1 group activates GRB2.
  PIK3CB group activates RAC1 group.
  LAT activates GRB2 and PLCG1/PLCG2.
  120883562 [ZAP70] activates PIK3CB group and SHC1 group.
  120883562 [ZAP70] activates LCP2, LAT/LAT2 and LAT by phosphorylation.
  SH3BP2 binds VAV2/VAV3/VAV1 and PLCG1/PLCG2.
  PLCG1/PLCG2 activates VAV2/VAV3/VAV1.
  FYN activates TYROBP, FCER1G and CD247 by phosphorylation.
  CD247 activates 120883562 [ZAP70] and SYK.
  CD247 binds 120871919 [NCR1] and NCR3.
  FCER1G activates 120883562 [ZAP70] and SYK.
  FCER1G binds 120871919 [NCR1] and NCR3.
  120862610 [RAET1] activates 120858819 [KLRK1].
  120870510 [MIC] activates 120858819 [KLRK1].
  120862608 [ULBP] activates 120858819 [KLRK1].
  HCST activates PLCG1/PLCG2, PIK3CB group and GRB2.
  HCST binds 120858819 [KLRK1].
  PPP3CA group (PPP3CA, PPP3CB, PPP3CC, PPP3R1, PPP3R2) activates NFATC2/NFATC1 by dephosphorylation.
  NFATC2/NFATC1 acts indirectly on TNF and CSF2.
  IFNG group (IFNG, 120859897 [IFNA], 120860147 [IFNA], 120862199 [IFNA], 120862207 [IFNA], 120862234 [IFNA], 120860069 [IFNB], 120860132 [IFNB], 120860137 [IFNB], 120862218 [IFNB], 120862226 [IFNB], 120862257 [IFNB]) activates IFNAR1 group.
  FASLG activates FAS.
  120859906 [GZMB] group (120859906 [GZMB], 120860133 [GZMB], 120860134 [GZMB], 120861046 [GZMB], 120861047 [GZMB], 120875326 [GZMB]) activates CASP3 and BID.
  CD244 activates SH2D1B, SH2D1A and LAT.
  SH2D1A activates FYN.
  FYN activates CD244 by phosphorylation.

Genes
  PIK3CB (120857849): phosphatidylinositol 4,5-bisphosphate 3-kinase catalytic subunit beta isoform [K00922; EC 2.7.1.153]
  PIK3CA (120871400): phosphatidylinositol 4,5-bisphosphate 3-kinase catalytic subunit alpha isoform [K00922; EC 2.7.1.153]
  PIK3CD (120880186): phosphatidylinositol 4,5-bisphosphate 3-kinase catalytic subunit delta isoform isoform X1 [K00922; EC 2.7.1.153]
  PLCG1 (120869330): 1-phosphatidylinositol 4,5-bisphosphate phosphodiesterase gamma-1 isoform X1 [K01116; EC 3.1.4.11]
  120859906: granzyme B-like [K01353; EC 3.4.21.79]
  120860133: mast cell protease 3-like [K01353; EC 3.4.21.79]
  120860134: mast cell protease 3-like [K01353; EC 3.4.21.79]
  120861046: mast cell protease 1A-like [K01353; EC 3.4.21.79]
  120861047: LOW QUALITY PROTEIN: mast cell protease 1A-like [K01353; EC 3.4.21.79]
  120875326: mast cell protease 1A-like [K01353; EC 3.4.21.79]
  CASP3 (120865721): caspase-3 [K02187; EC 3.4.22.56]
  120856226: phosphatidylinositol 3-kinase regulatory subunit gamma [K02649]
  PIK3R2 (120864210): phosphatidylinositol 3-kinase regulatory subunit beta isoform X1 [K02649]
  PIK3R1 (120879604): phosphatidylinositol 3-kinase regulatory subunit alpha isoform X1 [K02649]
  PRKCA (120866588): protein kinase C alpha type isoform X1 [K02677; EC 2.7.11.13]
  HRAS (120874214): GTPase HRas isoform X1 [K02833]
  SOS1 (120851694): son of sevenless homolog 1 isoform X1 [K03099]
  SOS2 (120853124): son of sevenless homolog 2 [K03099]
  TNF (120870534): tumor necrosis factor [K03156]
  PPP3CA (120861873): serine/threonine-protein phosphatase 2B catalytic subunit alpha isoform isoform X1 [K04348; EC 3.1.3.16]
  PPP3CB (120865288): serine/threonine-protein phosphatase 2B catalytic subunit beta isoform isoform X1 [K04348; EC 3.1.3.16]
  PPP3CC (120865483): serine/threonine-protein phosphatase 2B catalytic subunit gamma isoform isoform X1 [K04348; EC 3.1.3.16]
  GRB2 (120866765): growth factor receptor-bound protein 2 [K04364]
  BRAF (120877657): serine/threonine-protein kinase B-raf isoform X1 [K04365; EC 2.7.11.1]
  RAF1 (120868108): RAF proto-oncogene serine/threonine-protein kinase isoform X1 [K04366; EC 2.7.11.1]
  MAP2K1 (120852527): dual specificity mitogen-activated protein kinase kinase 1 isoform X1 [K04368; EC 2.7.12.2]
  120860906: dual specificity mitogen-activated protein kinase kinase 1 isoform X1 [K04368; EC 2.7.12.2]
  MAP2K2 (120864821): dual specificity mitogen-activated protein kinase kinase 2 isoform X1 [K04369; EC 2.7.12.2]
  MAPK1 (120871418): mitogen-activated protein kinase 1 [K04371; EC 2.7.11.24]
  MAPK3 (120876943): mitogen-activated protein kinase 3 [K04371; EC 2.7.11.24]
  120882996: mitogen-activated protein kinase 1-like [K04371; EC 2.7.11.24]
  FASLG (120880243): tumor necrosis factor ligand superfamily member 6 [K04389]
  FAS (120873794): tumor necrosis factor receptor superfamily member 6 [K04390]
  RAC1 (120856144): ras-related C3 botulinum toxin substrate 1 [K04392]
  PAK1 (120874285): serine/threonine-protein kinase PAK 1 [K04409; EC 2.7.11.1]
  NFATC1 (120880955): nuclear factor of activated T-cells, cytoplasmic 1 isoform X1 [K04446]
  IFNG (120857709): interferon gamma [K04687]
  TNFSF10 (120869589): tumor necrosis factor ligand superfamily member 10 isoform X1 [K04721]
  120865773: tumor necrosis factor receptor superfamily member 10C-like [K04722]
  120867706: tumor necrosis factor receptor superfamily member 10B-like isoform X1 [K04722]
  BID (120857832): BH3 interacting domain death agonist [K04726]
  IFNAR1 (120854366): interferon receptor 1 [K05130]
  IFNAR2 (120854347): interferon receptor 2 [K05131]
  IFNGR1 (120863075): interferon gamma receptor 1 isoform X1 [K05132]
  IFNGR2 (120854372): interferon gamma receptor 2 [K05133]
  120859897: LOW QUALITY PROTEIN: interferon alpha-2-like [K05414]
  120860147: interferon omega-1-like [K05414]
  120862199: interferon alpha-H [K05414]
  120862207: interferon alpha-H-like [K05414]
  120862234: interferon alpha-2-like [K05414]
  120860069: interferon beta-2-like [K05415]
  120860132: interferon beta-2-like [K05415]
  120860137: interferon beta-2-like [K05415]
  120862218: interferon beta-2 [K05415]
  120862226: interferon beta-2-like [K05415]
  120862257: interferon beta-2-like [K05415]
  CSF2 (120864738): granulocyte-macrophage colony-stimulating factor [K05427]
  PTPN6 (120858748): tyrosine-protein phosphatase non-receptor type 6 isoform X1 [K05697; EC 3.1.3.48]
  FYN (120862488): tyrosine-protein kinase Fyn isoform X1 [K05703; EC 2.7.10.2]
  ITGAL (120876507): integrin alpha-L isoform X1 [K05718]
  VAV2 (120852164): guanine nucleotide exchange factor VAV [K05730]
  VAV3 (120856763): guanine nucleotide exchange factor VAV [K05730]
  VAV1 (120864898): guanine nucleotide exchange factor VAV [K05730]
  SYK (120867678): tyrosine-protein kinase SYK isoform X1 [K05855; EC 2.7.10.2]
  LCK (120854212): tyrosine-protein kinase Lck [K05856; EC 2.7.10.2]
  PLCG2 (120873247): 1-phosphatidylinositol 4,5-bisphosphate phosphodiesterase gamma-2 [K05859; EC 3.1.4.11]
  120860357: protein-tyrosine kinase 2-beta isoform X1 [K05871; EC 2.7.10.2]
  120866066: protein-tyrosine kinase 2-beta isoform X1 [K05871; EC 2.7.10.2]
  PPP3R1 (120851376): calcineurin subunit B type 1 [K06268]
  PPP3R2 (120864045): calcineurin subunit B type 2 [K06268]
  SHC1 (120855734): SHC-transforming protein 1 [K06279]
  CD247 (120855485): T-cell surface glycoprotein CD3 zeta chain isoform X1 [K06453]
  ITGB2 (120881345): integrin beta-2 [K06464]
  ICAM1 (120863981): intercellular adhesion molecule 1 [K06490]
  120859892: intercellular adhesion molecule 2 [K06523]
  CD244 (120855569): natural killer cell receptor 2B4 [K06582]
  120858819: killer cell lectin-like receptor subfamily K member 1 [K06728]
  120871919: natural cytotoxicity triggering receptor 1 [K06741]
  NCR3 (120870538): natural cytotoxicity triggering receptor 3 [K06743]
  PTPN11 (120871132): tyrosine-protein phosphatase non-receptor type 11 isoform X1 [K07293; EC 3.1.3.48]
  120880615: tyrosine-protein phosphatase non-receptor type 11-like isoform X1 [K07293; EC 3.1.3.48]
  120883562: tyrosine-protein kinase ZAP-70 [K07360; EC 2.7.10.2]
  LCP2 (120879691): lymphocyte cytosolic protein 2 [K07361]
  LAT (120877128): linker for activation of T-cells family member 1 isoform X1 [K07362]
  PRF1 (120865337): perforin-1 [K07818]
  KRAS (120858492): GTPase KRas isoform X1 [K07827]
  NRAS (120856043): GTPase NRas [K07828]
  120858556: ras-related C3 botulinum toxin substrate 2 [K07860]
  120861180: ras-related C3 botulinum toxin substrate 2 [K07860]
  RAC3 (120866883): ras-related C3 botulinum toxin substrate 3 isoform X1 [K07861]
  FCER1G (120855545): high affinity immunoglobulin epsilon receptor subunit gamma [K07983]
  SH3BP2 (120861821): SH3-domain binding protein 2 [K07984]
  120870510: MHC class I-related protein [K07985]
  120862608: UL16-binding protein 1-like isoform X1 [K07986]
  120862610: retinoic acid early transcript 1 [K07987]
  HCST (120872591): hematopoietic cell signal transducer [K07988]
  SH2D1B (120855526): SH2 domain-containing protein 1B [K07989]
  SH2D1A (120881493): SH2 domain-containing protein 1A [K07990]
  TYROBP (120872573): TYRO protein tyrosine kinase binding protein [K07992]
  ARAF (120882071): serine\/threonine-protein kinase A-Raf isoform X1 [K08845; EC 2.7.11.1]
  NFATC2 (120869072): nuclear factor of activated T-cells, cytoplasmic 2 isoform X1 [K17332]
  SHC2 (120864498): SHC-transforming protein 2 [K17447]
  SHC3 (120861915): SHC-transforming protein 3 [K17448]
  SHC4 (120852962): SHC-transforming protein 4 [K17449]
  PRKCB (120876193): protein kinase C beta type isoform X1 [K19662; EC 2.7.11.13]
  PRKCG (120871941): protein kinase C gamma type [K19663; EC 2.7.11.13]
  LAT2 (120878256): linker for activation of T-cells family member 2 [K26356]
